Organism: Chloroflexus aurantiacus J-10-fl. Proteins placed by automatic annotation (unreviewed entries).

Sub-pathway: 7,8-dihydroneopterin triphosphate from GTP
Step 1 of 1: GTP cyclohydrolase I (EC 3.5.4.16). Genes: folE (Caur_2641, A9WIX0)
  GTP + H2O = 7,8-dihydroneopterin 3'-triphosphate + formate + H(+) [RHEA:17473]

Pathway: 7,8-dihydroneopterin triphosphate biosynthesis (cofactor biosynthesis) in Chloroflexus aurantiacus J-10-fl.
